Protein modification > phosphorylation > CMGC protein kinase superfamily > CDK protein kinase families > protein kinase (CDKE/CDK8)
Ananas comosus, MapMan bin assignment (PLAZA 5.0)

Identifier: 18.4.3.1.5
Parent bin: Protein modification > phosphorylation > CMGC protein kinase superfamily > CDK protein kinase families

Genes assigned to this bin (1):
- Aco017019
